Phospholipid metabolism in Reticulomyxa filosa

Class: Lipid metabolism. Proteins placed by automatic annotation (unreviewed entries).

Other members. Genes: RFI_20343 (X6MT43)
